One subsystem of EMBL GEMs Halalkalibacillus halophilus DSM 18494, a genome-scale metabolic model of Halalkalibacillus halophilus DSM 18494: 18 reactions and 21 genes.
The model file names no subsystems; reactions are grouped by the subsystem or pathway that their identifiers have in BiGG, VMH, KEGG or MetaCyc, so a group may be only a fragment of its pathway.

1. Aspartate carbamoyltransferase, EC 2.1.3.2
   L-Aspartate + Carbamoyl phosphate → N-Carbamoyl-L-aspartate + H+ + Phosphate  (cytosol)
   Genes: WP_027963125.1

2. Dihydroorotase, EC 3.5.2.3
   (S)-Dihydroorotate + H2O ⇌ N-Carbamoyl-L-aspartate + H+  (cytosol)
   Genes: WP_027963126.1

3. CTP synthase (glutamine), EC 6.3.4.2
   ATP + L-Glutamine + H2O + UTP → ADP + CTP + L-Glutamate + 2 H+ + Phosphate  (cytosol)
   Genes: WP_027964416.1 or WP_027965183.1

4. Dihydoorotic acid dehydrogenase  irreversible, EC 1.3.99.11
   (S)-Dihydroorotate + O2 → Hydrogen peroxide + Orotate  (cytosol)
   Genes: WP_027963129.1 and WP_027963130.1

5. Orotate phosphoribosyltransferase, EC 2.4.2.10
   Orotidine 5'-phosphate + Diphosphate ⇌ Orotate + 5-Phospho-alpha-D-ribose 1-diphosphate  (cytosol)
   Genes: WP_027963132.1

6. Glutamine phosphoribosyldiphosphate amidotransferase, EC 2.4.2.14
   L-Glutamine + H2O + 5-Phospho-alpha-D-ribose 1-diphosphate → L-Glutamate + Diphosphate + 5-Phospho-beta-D-ribosylamine  (cytosol)
   Genes: WP_027964751.1

7. Phosphoribosylglycinamide synthase, EC 6.3.4.13
   ATP + Glycine + 5-Phospho-beta-D-ribosylamine ⇌ ADP + N1-(5-Phospho-D-ribosyl)glycinamide + H+ + Phosphate  (cytosol)
   Genes: WP_027964747.1

8. Phosphoribosylglycinamide formyltransferase, EC 2.1.2.2
   10-Formyltetrahydrofolate + N1-(5-Phospho-D-ribosyl)glycinamide ⇌ N2-Formyl-N1-(5-phospho-D-ribosyl)glycinamide + H+ + 5,6,7,8-Tetrahydrofolate  (cytosol)
   Genes: WP_027964749.1

9. Phosphoribosylaminoimidazolecarboxamide formyltransferase, EC 2.1.2.3
   10-Formyltetrahydrofolate + 5-Amino-1-(5-Phospho-D-ribosyl)imidazole-4-carboxamide ⇌ 5-Formamido-1-(5-phospho-D-ribosyl)imidazole-4-carboxamide + 5,6,7,8-Tetrahydrofolate  (cytosol)
   Genes: WP_027964748.1

10. Orotidine-5'-phosphate decarboxylase, EC 4.1.1.23
   H+ + Orotidine 5'-phosphate → CO2 + UMP  (cytosol)
   Genes: WP_027963131.1

11. Phosphoribosylaminoimidazolesuccinocarboxamide synthase, EC 6.3.2.6
   5-amino-1-(5-phospho-D-ribosyl)imidazole-4-carboxylate + L-Aspartate + ATP → (S)-2-[5-Amino-1-(5-phospho-D-ribosyl)imidazole-4-carboxamido]succinate + ADP + H+ + Phosphate  (cytosol)
   Genes: WP_027964755.1

12. Adenylosuccinate lyase, EC 4.3.2.2
   (S)-2-[5-Amino-1-(5-phospho-D-ribosyl)imidazole-4-carboxamido]succinate ⇌ 5-Amino-1-(5-Phospho-D-ribosyl)imidazole-4-carboxamide + Fumarate  (cytosol)
   Genes: WP_027964756.1

13. Adenylsuccinate lyase, EC 4.3.2.2
   N6-(1,2-Dicarboxyethyl)-AMP ⇌ AMP + Fumarate  (cytosol)
   Genes: WP_027964756.1

14. Adenylosuccinate synthase, EC 6.3.4.4
   L-Aspartate + GTP + IMP → N6-(1,2-Dicarboxyethyl)-AMP + GDP + 2 H+ + Phosphate  (cytosol)
   Genes: WP_027964560.1

15. Guanylate kinase  GMPdATP, EC 2.7.4.8
   DATP + GMP ⇌ DADP + GDP  (cytosol)
   Genes: WP_027963136.1

16. GMP reductase, EC 1.7.1.7
   GMP + 2 H+ + NADPH → IMP + NADP+ + Ammonium  (cytosol)
   Genes: WP_035512713.1

17. IMP dehydrogenase, EC 1.1.1.205
   H2O + IMP + NAD+ → H+ + NADH + Xanthosine 5'-phosphate  (cytosol)
   Genes: WP_027963455.1 or WP_027963648.1

18. GMP synthase, EC 6.3.5.2
   ATP + L-Glutamine + H2O + Xanthosine 5'-phosphate → AMP + L-Glutamate + GMP + 2 H+ + Diphosphate  (cytosol)
   Genes: WP_027963454.1 or WP_027963523.1

Subsystem: Purine and Pyrimidine Biosynthesis